# Enzyme classification > EC_1 oxidoreductases > EC_1.4 oxidoreductase acting on CH-NH2 group of donor

Organism: Oryza sativa ssp. japonica
Source: MapMan bin assignment (PLAZA 5.0)

Genes assigned to this bin (5):
- LOC4325932 (glycine dehydrogenase (decarboxylating), mitochondrial)
- LOC4336153 (amine oxidase [copper-containing] zeta, peroxisomal)
- OsDAO5
- LOC4348496 (pyridoxine/pyridoxamine 5'-phosphate oxidase 1, chloroplastic)
- LOC107276105 (amine oxidase [copper-containing] zeta, peroxisomal)

Identifier: 50.1.4
Parent bin: Enzyme classification > EC_1 oxidoreductases
